Clusters of the STRING functional association network
Organism: Pseudomonas citronellolis
Each line gives the genes, then the name.

hemC, hemD, hemX, ANI12819.1, sumT_2, cysG -> Siroheme metabolic process, and Protoporphyrinogen IX metabolic process
hemL_1, hemB, hemL_2, hemA, hemL1 -> glutamate-1-semialdehyde 2,1-aminomutase activity, and Quinate/shikimate 5-dehydrogenase/glutamyl-tRNA reductase
hemF, ANI13116.1, hemH, hemN_3, hemN_2, hemE -> Coproporphyrinogen oxidase activity, and UROD/MetE-like superfamily
ANI12854.1, ydcR_1, ANI13185.1, ompW, ANI13266.1, dksA_2, ANI13832.1, ANI14249.1, uspE_1, ctpF, ANI14401.1, ANI14578.1, ANI14638.1, ANI18428.1, zraR_7, ANI14818.1, ANI14819.1, copA_1, ANI14821.1, ANI14822.1, ccoP2, ANI14824.1, ANI14825.1, ANI14826.1, ccoP1, ANI18443.1, ANI14828.1, ANI14829.1, ANI14830.1, ANI15105.1, uspE_4, uspE_3, zraR_4, ANI16140.1, ANI16577.1, tmk_2, mnmC, xpkA, ANI17196.1, uspE_5, fprA1, ANI17573.1, ANI17574.1, mscL, A9C11_28820, ANI17749.1, ANI18633.1, ANI18273.1 -> Mixed, incl. Cytochrome-c oxidase activity, and UspA
ANI12854.1, ydcR_1, ANI13185.1, ANI13266.1, ANI14249.1, zraR_7, ANI14818.1, ANI14819.1, copA_1, ANI14821.1, ANI14822.1, ccoP2, ANI14824.1, ANI14825.1, ANI14826.1, ccoP1, ANI18443.1, ANI14828.1, ANI14829.1, ANI14830.1, ANI15105.1, zraR_4, ANI16140.1, ANI16577.1, tmk_2, mnmC, A9C11_28820, ANI17749.1, ANI18633.1 -> Mixed, incl. Cytochrome-c oxidase activity, and 4Fe-4S dicluster domain
ydcR_1, ANI13185.1, ANI14818.1, ANI14819.1, copA_1, ANI14821.1, ANI14822.1, ccoP2, ANI14824.1, ANI14825.1, ANI14826.1, ccoP1, ANI18443.1, ANI14828.1, ANI14829.1, ANI14830.1, ANI15105.1, A9C11_28820, ANI17749.1 -> Mixed, incl. Cytochrome-c oxidase activity, and 4Fe-4S dicluster domain
ANI14818.1, ANI14819.1, copA_1, ANI14821.1, ANI14822.1, ccoP2, ANI14824.1, ANI14825.1, ANI14826.1, ccoP1, ANI18443.1, ANI14828.1, ANI14829.1, ANI15105.1 -> Cytochrome-c oxidase activity, and Cbb3-type cytochrome oxidase component
hslR, hslO, hslU, hslV, trxA_2, clpB_1, ANI13566.1, groS, groL, ANI18380.1, ANI13867.1, hflC_1, ANI13869.1, ibpA, clpP_1, clpX, lon_2, htpX, cspD_2, clpS, clpA, ANI14911.1, hflC_2, hspA, ftsH4, clpC, htpG, lon_3, hflB, rlmE, ANI17444.1, dnaJ, dnaK_1, grpE, cbpM, cbpA, gabR_2, dnaK_2, ANI17764.1, hflC_3, hflK_3, hflX, hfq, miaA, amiC_3, nnr, queG -> Mixed, incl. Stress response, and Band 7 domain
ccoP2, ANI14825.1, ANI14826.1, ccoP1, ANI14828.1, ANI14829.1 -> Cytochrome-c oxidase activity
hslR, hslO, hslU, hslV, trxA_2, clpB_1, ANI13566.1, groS, groL, ANI18380.1, ibpA, clpP_1, clpX, lon_2, htpX, cspD_2, clpS, clpA, ANI14911.1, hspA, clpC, htpG, lon_3, hflB, rlmE, ANI17444.1, dnaJ, dnaK_1, grpE, dnaK_2 -> Mixed, incl. Stress response, and ATPase, AAA-type, core
ANI12854.1, ANI13266.1, ANI14249.1, zraR_7, zraR_4, ANI16140.1, ANI16577.1, tmk_2, mnmC, ANI18633.1 -> Mixed, incl. Activator of aromatic catabolism, and DUF465 superfamily
ANI14249.1, zraR_7, zraR_4, ANI16140.1, ANI18633.1 -> Activator of aromatic catabolism, and DUF465 superfamily
hslR, hslO, hslU, hslV, trxA_2, clpB_1, ANI13566.1, groS, groL, ANI18380.1, ibpA, clpP_1, clpX, lon_2, htpX, ANI14911.1, hspA, clpC, htpG, lon_3, dnaJ, dnaK_1, grpE, dnaK_2 -> Mixed, incl. Stress response, and ATP-dependent protein folding chaperone
ompW, dksA_2, ANI13832.1, uspE_1, ctpF, ANI14401.1, ANI14578.1, uspE_4, uspE_3, xpkA, ANI17196.1, uspE_5, fprA1, ANI17573.1, ANI17574.1, mscL, ANI18273.1 -> Mixed, incl. UspA, and Ion channel
ompW, ANI13832.1, uspE_1, ctpF, ANI14401.1, ANI14578.1, xpkA, ANI17196.1, uspE_5, fprA1, ANI18273.1 -> Mixed, incl. UspA, and Macro domain
ANI13832.1, uspE_1, ANI14578.1, ANI17196.1, uspE_5, ANI18273.1 -> UspA, and Macro domain
hslU, hslV, clpB_1, groS, groL, ANI18380.1, clpP_1, clpX, lon_2, ANI14911.1, clpC, htpG, lon_3, dnaJ, dnaK_1, grpE, dnaK_2 -> Stress response, and ATP-dependent protein folding chaperone
hslU, hslV, clpB_1, groS, groL, ANI18380.1, htpG, lon_3, dnaJ, dnaK_1, grpE, dnaK_2 -> Stress response, and ATP-dependent protein folding chaperone
ANI12671.1, ANI12672.1, drrA_1, ANI12674.1, nosZ, yccM, ANI12676.1, nirQ, qoxC, ANI12679.1, norC, norB_1, ANI12681.1, ANI12682.1, anr_1, ytfE, ntcA_1, ANI12685.1, nirK, yhbU_1, ANI14402.1, norR2_2, hmp, ANI14496.1, ANI14497.1, norB_2, ANI17114.1, ANI17115.1, ANI17116.1, yhbU_3 -> Mixed, incl. Denitrification pathway, and Peptidase U32
ANI12671.1, ANI12672.1, drrA_1, ANI12674.1, nosZ, yccM, ANI12676.1, nirQ, qoxC, ANI12679.1, norC, norB_1, ANI12681.1, nirK, yhbU_1, ANI14402.1, norB_2, ANI17114.1, ANI17115.1, ANI17116.1, yhbU_3 -> Mixed, incl. Denitrification pathway, and Peptidase U32
ANI12671.1, ANI12672.1, drrA_1, ANI12674.1, nosZ, yccM, nirQ, qoxC, norC, norB_1, ANI12681.1, nirK, norB_2 -> Mixed, incl. Denitrification pathway, and FMN-binding
ANI12671.1, ANI12672.1, drrA_1, ANI12674.1, nosZ, yccM, norC, norB_1 -> Mixed, incl. Oxidoreductase activity, acting on other nitrogenous compounds as donors, cytochrome as acceptor, and FMN-binding
yhbU_1, ANI17114.1, ANI17115.1, ANI17116.1, yhbU_3 -> Peptidase U32, and SCP2 sterol-binding domain
groS, groL, dnaJ, dnaK_1, grpE -> ATP-dependent protein folding chaperone, and Chaperone DnaJ, C-terminal
ytfE, norR2_2, hmp, ANI14496.1, ANI14497.1 -> Mixed, incl. Hemerythrin-like, and Oxygen transport
ANI12656.1, ANI12666.1, ANI12701.1, ANI12999.1, hcpC_1, ANI13337.1, ANI13457.1, ANI13516.1, ANI13729.1, nicP_1, ANI13784.1, ANI13793.1, ANI13915.1, nicP_3, ANI14195.1, ANI14196.1, ANI14360.1, alyA, ANI14649.1, nicP_9, oprD_8, nicP_7, zipA, nicP_4, ANI16184.1, nicP_10, nicP_11, ANI16477.1, ANI16573.1, ybaN, ANI16618.1, ANI16619.1, ANI16620.1, ANI16621.1, rlmA, ANI16856.1, ANI16888.1, ANI16890.1, ANI16893.1, ANI16955.1, algD, ANI17125.1, ANI17126.1, ANI17127.1, algE, algG, algX_1, algL, patA, algX_2, ANI17132.1, ANI17314.1, oprD_9, nicP_13, ANI17785.1, ANI17808.1, yhdN_4, ANI17814.1, ltaS1_2, nicP_14 -> Mixed, incl. Outer membrane porin, OprD family, and Alginic acid metabolic process
ANI12656.1, ANI12666.1, ANI12701.1, ANI12999.1, hcpC_1, ANI13337.1, ANI13457.1, ANI13516.1, ANI13729.1, nicP_1, ANI13784.1, ANI13793.1, ANI13915.1, nicP_3, ANI14195.1, ANI14196.1, ANI14360.1, alyA, ANI14649.1, nicP_9, oprD_8, nicP_7, zipA, nicP_4, ANI16184.1, nicP_10, nicP_11, ANI16477.1, rlmA, ANI16856.1, ANI16888.1, ANI16890.1, ANI16893.1, ANI16955.1, algD, ANI17125.1, ANI17126.1, ANI17127.1, algE, algG, algX_1, algL, patA, algX_2, ANI17132.1, ANI17314.1, oprD_9, nicP_13, ANI17785.1, ANI17808.1, yhdN_4, ANI17814.1, ltaS1_2, nicP_14 -> Mixed, incl. Outer membrane porin, OprD family, and Alginic acid metabolic process
ANI12656.1, ANI12666.1, ANI12701.1, ANI13337.1, ANI13457.1, ANI13516.1, ANI13729.1, nicP_1, ANI13784.1, nicP_3, ANI14196.1, ANI14360.1, ANI14649.1, oprD_8, nicP_7, zipA, nicP_4, ANI16184.1, nicP_10, nicP_11, rlmA, ANI16856.1, ANI16888.1, ANI16890.1, ANI16893.1, oprD_9, nicP_13, ANI17808.1, yhdN_4, ANI17814.1, nicP_14 -> Mixed, incl. Outer membrane porin, OprD family, and Response to water
ANI12656.1, ANI12701.1, ANI13337.1, ANI13457.1, ANI13729.1, nicP_1, ANI13784.1, nicP_3, ANI14196.1, ANI14360.1, oprD_8, nicP_7, nicP_4, ANI16184.1, nicP_10, nicP_11, nicP_13, ANI17814.1, nicP_14 -> Mixed, incl. Outer membrane porin, bacterial, and Response to water
ANI12701.1, ANI13337.1, ANI13729.1, nicP_1, ANI13784.1, ANI14196.1, ANI14360.1, nicP_7, nicP_4, ANI16184.1, nicP_10, ANI17814.1, nicP_14 -> Mixed, incl. Outer membrane porin, bacterial, and Response to water
ANI13337.1, ANI13729.1, ANI14196.1, ANI14360.1, ANI16184.1, ANI17814.1, nicP_14 -> Mixed, incl. Protein lipidation, and NAD+ nucleosidase activity
ANI13516.1, zipA, ANI16888.1, ANI16890.1, ANI16893.1 -> Mixed, incl. Cell septum assembly
ANI12999.1, hcpC_1, ANI13793.1, ANI13915.1, ANI14195.1, alyA, nicP_9, ANI16477.1, ANI16955.1, algD, ANI17125.1, ANI17126.1, ANI17127.1, algE, algG, algX_1, algL, patA, algX_2, ANI17132.1, ANI17314.1, ANI17785.1, ltaS1_2 -> Mixed, incl. Alginic acid metabolic process, and PilZ domain
algD, ANI17125.1, ANI17126.1, ANI17127.1, algE, algG, algX_1, algL, patA, algX_2, ANI17132.1 -> Alginic acid metabolic process
ANI17127.1, algG, algX_1, algL, patA, algX_2 -> AlgX/AlgJ, SGNH hydrolase-like domain, and Alginic acid metabolic process
ANI12999.1, ANI13793.1, ANI13915.1, ANI14195.1, alyA, nicP_9, ANI16477.1, ANI16955.1, ANI17314.1, ANI17785.1, ltaS1_2 -> Mostly uncharacterized, incl. Protein of unknown function DUF2780, VcgC/VcgE, and Uncharacterized protein conserved in bacteria (DUF2059)
ANI13915.1, ANI14195.1, nicP_9, ANI16477.1, ANI17785.1 -> Mixed, incl. Uncharacterized protein conserved in bacteria (DUF2059), and Ribbon-helix-helix
nicP_2, sbcC, sbcD, ANI17090.1, yejK -> Mixed, incl. Single-stranded RNA binding, and Calcineurin-like phosphoesterase superfamily domain
ANI12563.1, yccS, ANI13024.1, ANI13550.1, oatA_2, sprT, ANI15287.1, ANI15308.1, ANI16317.1, ANI17293.1, ANI17302.1, ANI17306.1, ANI17342.1 -> Mixed, incl. MvaT, DNA-binding domain, and Acyltransferase 3 domain
ANI12563.1, yccS, ANI13024.1, ANI13550.1, ANI15308.1, ANI17293.1, ANI17306.1 -> Mixed, incl. MvaT, DNA-binding domain
